Target: ATF7
Organism: Homo sapiens
Evidence: text mining, prediction, high-throughput screens or automatic expansion of pathway diagrams; not curated as such by hand
Identifier: P17544
Protein name: Cyclic AMP-dependent transcription factor ATF-7

Text-mined or predicted regulation:
CDK1 (Cyclin-dependent kinase 1) acts on ATF7 [REACH; PMID 25545367]
EGF (Pro-epidermal growth factor) acts on ATF7 [BEL-Large-Corpus; PMID 17081983]
Transcription factors without a cited paper, each regulates transcription of ATF7: BRCA1 [ENCODE-proximal]; CEBPA, CTCF, ETS1, FOS, FOXA1, FOXP1, GATA2, GATA3, MITF, RUNX1, SOX2, TFAP2C, VDR [PAZAR, DoRothEA confidence D]; IRF3, MBD1, NFYA, NR5A2, SP2 [ReMap, DoRothEA confidence D]; PRDM14 [HOCOMOCO, PAZAR, DoRothEA confidence C]
Phosphorylation at Thr51 by EGF [BEL-Large-Corpus; PMID 17081983]; MAPK8 [PhosphoNetworks]
Phosphorylation at Thr53 by EGF [BEL-Large-Corpus; PMID 17081983]; CDK1 [REACH; PMID 25545367]; MAPK8 [PhosphoNetworks]